Pathway: Phosphotransferase system (PTS) - Borreliella andersonii
KEGG pathway band02060
Organism: Borreliella andersonii (Prokaryotes > Bacteria > Spirochaetota > Borreliella)
Projected from a reference pathway through KEGG orthologs, so not all of it need apply to this organism.
Only part of this genome's gene assignments is listed here.
Class: Environmental Information Processing > Membrane transport

[Interactions and regulation (reference wiring, genes placed by orthology)]
* D-Glucose is linked to crr (relation type not given).
* crr is linked to D-Glucose 6-phosphate (relation type not given).
* pfkB is linked to beta-D-Fructose 1,6-bisphosphate (relation type not given).
* Maltose/D-Glucose is linked to the complex of QIA45_04400 [malX] + crr (relation type not given).
* The complex of QIA45_04400 [malX] + crr is linked to Maltose 6'-phosphate/D-Glucose 6-phosphate (relation type not given).
* Arbutin/Salicin/Cellobiose is linked to crr (relation type not given).
* crr is linked to Arbutin 6-phosphate/Salicin 6-phosphate/6-Phospho-beta-D-glucosyl-(1,4)-D-glucose (relation type not given).
* alpha,alpha-Trehalose is linked to crr (relation type not given).
* crr is linked to alpha,alpha'-Trehalose 6-phosphate (relation type not given).
* N-Acetylmuramate is linked to crr (relation type not given).
* crr is linked to N-Acetylmuramic acid 6-phosphate (relation type not given).
* Cellobiose/Chitobiose is linked to celB (relation type not given).
* celB is linked to N,N'-Diacetylchitobiose 6'-phosphate/6-Phospho-beta-D-glucosyl-(1,4)-D-glucose (relation type not given).

[Genes]
* pfkB (QIA45_03165): 1-phosphofructokinase [K00882; EC 2.7.1.56]
* celB (QIA45_04290): cellobiose PTS system EIIC component [K02761]
* crr (QIA45_02775): sugar PTS system EIIA component [K02777; EC 2.7.1.-]
* QIA45_04400: PTS transporter subunit EIIC [K02791; EC 2.7.1.199, 2.7.1.208]
* ptsP (QIA45_02770): phosphoenolpyruvate-protein phosphotransferase (PTS system enzyme I) [K08483; EC 2.7.3.9]
